Organism: Alteraurantiacibacter buctensis. Proteins placed by automatic annotation (unreviewed entries).

Sub-pathway: glutathione from L-cysteine and L-glutamate
Step 2 of 2: glutathione synthase (EC 6.3.2.3). Genes: gshB (GRI99_11235, A0A844YXA1)
  gamma-L-glutamyl-L-cysteine + glycine + ATP = glutathione + ADP + phosphate + H(+) [RHEA:13557]

Pathway: glutathione biosynthesis (sulfur metabolism) in Alteraurantiacibacter buctensis.
